# beta-Lactam resistance - Alicycliphilus denitrificans BC
KEGG pathway adn01501
Organism: Alicycliphilus denitrificans BC (Prokaryotes > Bacteria > Betaproteobacteria > Alicycliphilus)
The steps and any description are KEGG's general ones. This genome's genes are matched to them by orthology.
Class: Human Diseases > Drug resistance: antimicrobial

[Interactions and regulation (reference wiring, genes placed by orthology)]
beta-Lactam antibiotics inhibits Alide_0839 [mrcA]/Alide_2254 [mrcA], Alide_0379 [mrdA], Alide_3712 [ftsI] and the complex of Alide_0452 [acrB] + Alide_0453 [acrA]/Alide_2388 [acrA] + Alide_2302 [tolC] group (Alide_2302 [tolC], Alide_1581 [tolC], Alide_0451 [oprM], Alide_2390 [oprM], Alide_4064 [oprM]).
beta-Lactam antibiotics indirectly activates Alide_0315 [ampG].
Alide_0315 [ampG] indirectly activates Alide_3168 [nagZ].

[Genes]
Alide_0315: major facilitator superfamily MFS_1 [K08218]
Alide_3168: glycoside hydrolase family 3 domain protein [K01207; EC 3.2.1.52]
Alide_0453: efflux transporter, RND family, MFP subunit [K03585]
Alide_2388: efflux transporter, RND family, MFP subunit [K03585]
Alide_0452: transporter, hydrophobe/amphiphile efflux-1 (HAE1) family [K18138]
Alide_0451: RND efflux system, outer membrane lipoprotein, NodT family [K18139]
Alide_2390: RND efflux system, outer membrane lipoprotein, NodT family [K18139]
Alide_4064: RND efflux system, outer membrane lipoprotein, NodT family [K18139]
Alide_2302: outer membrane efflux protein [K12340]
Alide_1581: type I secretion outer membrane protein, TolC family [K12340]
Alide_0839: penicillin-binding protein, 1A family [K05366; EC 2.4.99.28, 3.4.16.4]
Alide_2254: Peptidoglycan glycosyltransferase [K05366; EC 2.4.99.28, 3.4.16.4]
Alide_0379: penicillin-binding protein 2 [K05515; EC 3.4.16.4]
Alide_3712: Peptidoglycan glycosyltransferase [K03587; EC 3.4.16.4]
